One subsystem of EMBL GEMs Xanthomarina gelatinilytica AK20, a genome-scale metabolic model of Xanthomarina gelatinilytica AK20: 53 reactions and 16 genes.
The model file names no subsystems; reactions are grouped by the subsystem or pathway that their identifiers have in BiGG, VMH, KEGG or MetaCyc, so a group may be only a fragment of its pathway.

- 2-Acyl-sn-glycero-3-phosphoethanolamine (n-C14:1) [periplasm] -> 2-Acyl-sn-glycero-3-phosphoethanolamine (n-C14:1) [cytosol]. 2-Acyl-sn-glycero-3-phosphoethanolamine (n-C14:1) transporter via facilitated diffusion (periplasm), no gene assigned.
- 2-Acyl-sn-glycero-3-phosphoethanolamine (n-C16:1) [periplasm] -> 2-Acyl-sn-glycero-3-phosphoethanolamine (n-C16:1) [cytosol]. 2-Acyl-sn-glycero-3-phosphoethanolamine (n-C16:1) transporter via facilitated diffusion (periplasm), no gene assigned.
- 2-Acyl-sn-glycero-3-phosphoethanolamine (n-C18:0) [periplasm] -> 2-Acyl-sn-glycero-3-phosphoethanolamine (n-C18:0) [cytosol]. 2-Acyl-sn-glycero-3-phosphoethanolamine (n-C18:0) transporter via facilitated diffusion (periplasm), no gene assigned.
- 2-Acyl-sn-glycero-3-phosphoethanolamine (n-C18:1) [periplasm] -> 2-Acyl-sn-glycero-3-phosphoethanolamine (n-C18:1) [cytosol]. 2-Acyl-sn-glycero-3-phosphoethanolamine (n-C18:1) transporter via facilitated diffusion (periplasm), no gene assigned.
- 2-Acyl-sn-glycero-3-phosphoglycerol (n-C12:0) [periplasm] -> 2-Acyl-sn-glycero-3-phosphoglycerol (n-C12:0) [cytosol]. 2-Acyl-sn-glycero-3-phosphoglycerol (n-C12:0) transporter via facilitated diffusion (periplasm), no gene assigned.
- 2-Acyl-sn-glycero-3-phosphoglycerol (n-C14:0) [periplasm] -> 2-Acyl-sn-glycero-3-phosphoglycerol (n-C14:0) [cytosol]. 2-Acyl-sn-glycero-3-phosphoglycerol (n-C14:0) transporter via facilitated diffusion (periplasm), no gene assigned.
- 2-Acyl-sn-glycero-3-phosphoglycerol (n-C14:1) [periplasm] -> 2-Acyl-sn-glycero-3-phosphoglycerol (n-C14:1) [cytosol]. 2-Acyl-sn-glycero-3-phosphoglycerol (n-C14:1) transporter via facilitated diffusion (periplasm), no gene assigned.
- 2-Acyl-sn-glycero-3-phosphoglycerol (n-C16:0) [periplasm] -> 2-Acyl-sn-glycero-3-phosphoglycerol (n-C16:0) [cytosol]. 2-Acyl-sn-glycero-3-phosphoglycerol (n-C16:0) transporter via facilitated diffusion (periplasm), no gene assigned.
- 2-Acyl-sn-glycero-3-phosphoglycerol (n-C16:1) [periplasm] -> 2-Acyl-sn-glycero-3-phosphoglycerol (n-C16:1) [cytosol]. 2-Acyl-sn-glycero-3-phosphoglycerol (n-C16:1) transporter via facilitated diffusion (periplasm), no gene assigned.
- 2-Acyl-sn-glycero-3-phosphoglycerol (n-C18:0) [periplasm] -> 2-Acyl-sn-glycero-3-phosphoglycerol (n-C18:0) [cytosol]. 2-Acyl-sn-glycero-3-phosphoglycerol (n-C18:0) transporter via facilitated diffusion (periplasm), no gene assigned.
- Arsenite [cytosol] + Sodium [periplasm] -> Sodium [cytosol] + Arsenite [periplasm]. Arsenite transporter via sodium antiport (periplasm), encoded by arsB [WP_007649176_1].
- L-Aspartate [periplasm] + H+ [periplasm] -> L-Aspartate [cytosol] + H+ [cytosol]. L-aspartate transport in via proton symport (periplasm), encoded by D778_RS11140 [WP_040492268_1].
- ATP [cytosol] + H2O [cytosol] + Cys-Gly [periplasm] -> ADP [cytosol] + Cys-Gly [cytosol] + H+ [cytosol] + Phosphate [cytosol]. L-Cysteinylglycine (Cys-Gly) transport via ABC system (periplasm), no gene assigned.
- CO2 [periplasm] <-> CO2 [cytosol]. CO2 transporter via diffusion (periplasm), spontaneous (no gene).
- Ethanol [periplasm] <-> Ethanol [cytosol]. Ethanol reversible transport via diffusion (periplasm), spontaneous (no gene).
- ATP [cytosol] + CoA [cytosol] + H+ [periplasm] + Isobutyrate [periplasm] -> AMP [cytosol] + H+ [cytosol] + Diphosphate [cytosol] + Isobutyryl-CoA [cytosol]. Fatty-acid--CoA ligase (isobutanoate transport via vectoral Co-A coupling), encoded by WP_007648963.1.
- ATP [cytosol] + CoA [cytosol] + Butyrate (n-C4:0) [periplasm] + H+ [periplasm] -> AMP [cytosol] + Butanoyl-CoA [cytosol] + H+ [cytosol] + Diphosphate [cytosol]. Fatty-acid--CoA ligase (butanoate transport via vectoral Co-A coupling), encoded by WP_007648963.1.
- ATP [cytosol] + CoA [cytosol] + H+ [periplasm] + 3-Methylbutanoic acid [periplasm] -> AMP [cytosol] + H+ [cytosol] + Diphosphate [cytosol] + Isovaleryl-CoA [cytosol]. Fatty-acid--CoA ligase (isovalerate transport via vectoral Co-A coupling), encoded by WP_007648963.1.
- Enterochelin [cytosol] + H+ [periplasm] -> H+ [cytosol] + Enterochelin [periplasm]. Enterochelin transport (secretion), encoded by D778_RS01650 [WP_007647108_1].
- D-Glucuronate [periplasm] + H+ [periplasm] <-> D-Glucuronate [cytosol] + H+ [cytosol]. D-glucuronate transport via proton symport, reversible (periplasm), no gene assigned.
- L-Glutamate [periplasm] + H+ [periplasm] <-> L-Glutamate [cytosol] + H+ [cytosol]. L-glutamate transport via proton symport, reversible (periplasm), encoded by D778_RS11140 [WP_040492268_1].
- Glycerol [cytosol] <-> Glycerol [periplasm]. Glycerol transport via channel (periplasm), spontaneous (no gene).
- H2O [periplasm] <-> H2O [cytosol]. H2O transport via diffusion (periplasm), encoded by aqpZ [WP_007648051_1] (can also be spontaneous).
- H+ [periplasm] + L-Isoleucine [periplasm] <-> H+ [cytosol] + L-Isoleucine [cytosol]. L-isoleucine reversible transport via proton symport (periplasm), encoded by brnQ [WP_007646861_1].
- Myo-Inositol [periplasm] + Sodium [periplasm] -> Myo-Inositol [cytosol] + Sodium [cytosol]. Na+/myo-inositol symporter (periplasm), encoded by D778_RS12685 [WP_007651357_1].
- ATP [cytosol] + H2O [cytosol] + KDO(2)-lipid IV(A) [cytosol] -> ADP [cytosol] + H+ [cytosol] + Phosphate [cytosol] + KDO(2)-lipid IV(A) [periplasm]. KDO(2)-lipid IV A transport via ABC system (periplasm), encoded by D778_RS08960 [WP_007649855_1].
- L-alanine-L-glutamate [periplasm] + H+ [periplasm] -> L-alanine-L-glutamate [cytosol] + H+ [cytosol]. L-alanyl-L-glutamate transport in via proton symport (periplasm), encoded by D778_RS04900 [WP_007648249_1].
- H+ [periplasm] + L-Leucine [periplasm] <-> H+ [cytosol] + L-Leucine [cytosol]. L-leucine reversible transport via proton symport (periplasm), encoded by brnQ [WP_007646861_1].
- L-Lysine [cytosol] + H+ [periplasm] -> H+ [cytosol] + L-Lysine [periplasm]. L-lysine transport out via proton antiport (cytoplasm to periplasm), encoded by D778_RS09225 [WP_040492020_1].
- Methanol [periplasm] <-> Methanol [cytosol]. Methanol reversible transport via diffusion (periplasm), spontaneous (no gene).
- Formate [cytosol] + Oxalate [periplasm] <-> Oxalate [cytosol] + Formate [periplasm]. Oxalate:Formate antiporter (periplasm), no gene assigned.
- ATP [cytosol] + H2O [cytosol] + Phosphatidylethanolamine (didodecanoyl, n-C12:0) [cytosol] -> ADP [cytosol] + H+ [cytosol] + Phosphate [cytosol] + Phosphatidylethanolamine (didodecanoyl, n-C12:0) [periplasm]. Phosphatidylethanolamine transport via ABC system (n-C12:0, periplasm), encoded by D778_RS08780 [WP_007649787_1] or D778_RS08960 [WP_007649855_1] or D778_RS13045 [WP_040492573_1].
- ATP [cytosol] + H2O [cytosol] + Phosphatidylethanolamine (ditetradecanoyl, n-C14:0) [cytosol] -> ADP [cytosol] + H+ [cytosol] + Phosphate [cytosol] + Phosphatidylethanolamine (ditetradecanoyl, n-C14:0) [periplasm]. Phosphatidylethanolamine transport via ABC system (n-C14:0, periplasm), encoded by D778_RS08780 [WP_007649787_1] or D778_RS08960 [WP_007649855_1].
- ATP [cytosol] + H2O [cytosol] + Phosphatidylethanolamine (ditetradec-7-enoyl, n-C14:1) [cytosol] -> ADP [cytosol] + H+ [cytosol] + Phosphate [cytosol] + Phosphatidylethanolamine (ditetradec-7-enoyl, n-C14:1) [periplasm]. Phosphatidylethanolamine transport via ABC system (n-C14:1, periplasm), encoded by D778_RS08780 [WP_007649787_1] or D778_RS08960 [WP_007649855_1].
- ATP [cytosol] + H2O [cytosol] + Phosphatidylethanolamine (dihexadecanoyl, n-C16:0) [cytosol] -> ADP [cytosol] + H+ [cytosol] + Phosphate [cytosol] + Phosphatidylethanolamine (dihexadecanoyl, n-C16:0) [periplasm]. Phosphatidylethanolamine transport via ABC system (n-C16:0, periplasm), encoded by D778_RS08780 [WP_007649787_1] or D778_RS08960 [WP_007649855_1] or D778_RS13045 [WP_040492573_1].
- ATP [cytosol] + H2O [cytosol] + Phosphatidylethanolamine (dihexadec-9enoyl, n-C16:1) [cytosol] -> ADP [cytosol] + H+ [cytosol] + Phosphate [cytosol] + Phosphatidylethanolamine (dihexadec-9enoyl, n-C16:1) [periplasm]. Phosphatidylethanolamine transport via ABC system (n-C16:1, periplasm), encoded by D778_RS08780 [WP_007649787_1] or D778_RS08960 [WP_007649855_1] or D778_RS13045 [WP_040492573_1].
- ATP [cytosol] + H2O [cytosol] + Phosphatidylethanolamine (dioctadecanoyl, n-C18:0) [cytosol] -> ADP [cytosol] + H+ [cytosol] + Phosphate [cytosol] + Phosphatidylethanolamine (dioctadecanoyl, n-C18:0) [periplasm]. Phosphatidylethanolamine transport via ABC system (n-C18:0, periplasm), encoded by D778_RS08780 [WP_007649787_1] or D778_RS08960 [WP_007649855_1] or D778_RS13045 [WP_040492573_1].
- ATP [cytosol] + H2O [cytosol] + Phosphatidylethanolamine (dioctadec-11-enoyl, n-C18:1) [cytosol] -> ADP [cytosol] + H+ [cytosol] + Phosphate [cytosol] + Phosphatidylethanolamine (dioctadec-11-enoyl, n-C18:1) [periplasm]. Phosphatidylethanolamine transport via ABC system (n-C18:1, periplasm), encoded by D778_RS08780 [WP_007649787_1] or D778_RS08960 [WP_007649855_1] or D778_RS13045 [WP_040492573_1].
- ATP [cytosol] + H2O [cytosol] + Phosphatidylglycerol (didodecanoyl, n-C12:0) [cytosol] -> ADP [cytosol] + H+ [cytosol] + Phosphate [cytosol] + Phosphatidylglycerol (didodecanoyl, n-C12:0) [periplasm]. Phosphatidylglycerol transport via ABC system (n-C12:0, periplasm), encoded by D778_RS08780 [WP_007649787_1] or D778_RS08960 [WP_007649855_1].
- ATP [cytosol] + H2O [cytosol] + Phosphatidylglycerol (ditetradecanoyl, n-C14:0) [cytosol] -> ADP [cytosol] + H+ [cytosol] + Phosphate [cytosol] + Phosphatidylglycerol (ditetradecanoyl, n-C14:0) [periplasm]. Phosphatidylglycerol transport via ABC system (n-C14:0, periplasm), encoded by D778_RS08780 [WP_007649787_1] or D778_RS08960 [WP_007649855_1].
- ATP [cytosol] + H2O [cytosol] + Phosphatidylglycerol (dihexadecanoyl, n-C16:0) [cytosol] -> ADP [cytosol] + H+ [cytosol] + Phosphate [cytosol] + Phosphatidylglycerol (dihexadecanoyl, n-C16:0) [periplasm]. Phosphatidylglycerol transport via ABC system (n-C16:0, periplasm), encoded by D778_RS08780 [WP_007649787_1] or D778_RS08960 [WP_007649855_1].
- ATP [cytosol] + H2O [cytosol] + Phosphatidylglycerol (dihexadec-9-enoyl, n-C16:1) [cytosol] -> ADP [cytosol] + H+ [cytosol] + Phosphate [cytosol] + Phosphatidylglycerol (dihexadec-9-enoyl, n-C16:1) [periplasm]. Phosphatidylglycerol transport via ABC system (n-C16:1, periplasm), encoded by D778_RS08780 [WP_007649787_1] or D778_RS08960 [WP_007649855_1].
- ATP [cytosol] + H2O [cytosol] + Phosphatidylglycerol (dioctadecanoyl, n-C18:0) [cytosol] -> ADP [cytosol] + H+ [cytosol] + Phosphate [cytosol] + Phosphatidylglycerol (dioctadecanoyl, n-C18:0) [periplasm]. Phosphatidylglycerol transport via ABC system (n-C18:0, periplasm), encoded by D778_RS08780 [WP_007649787_1] or D778_RS08960 [WP_007649855_1].
- ATP [cytosol] + H2O [cytosol] + Phosphatidylglycerophosphate (ditetradec-7-enoyl, n-C14:1) [cytosol] -> ADP [cytosol] + H+ [cytosol] + Phosphate [cytosol] + Phosphatidylglycerophosphate (ditetradec-7-enoyl, n-C14:1) [periplasm]. Phosphatidylglycerophosphate transport via ABC system (n-C14:1, periplasm), encoded by D778_RS08780 [WP_007649787_1] or D778_RS08960 [WP_007649855_1].
- H2O [cytosol] + Diphosphate [cytosol] -> 2 Phosphate [cytosol] + H+ [periplasm]. Inorganic diphosphatase (one proton translocation) (periplasm) (EC 3.6.1.1), encoded by D778_RS04230 [WP_040491363_1].
- Propanal [cytosol] <-> Propanal [periplasm]. Propanal transport via channel (periplasm), no gene assigned.
- Sodium [periplasm] + Propionate (n-C3:0) [periplasm] -> Sodium [cytosol] + Propionate (n-C3:0) [cytosol]. Na+/Propionate symporter (periplasm), no gene assigned.
- ATP [cytosol] + H2O [cytosol] + L-Prolinylglycine [periplasm] -> ADP [cytosol] + H+ [cytosol] + Phosphate [cytosol] + L-Prolinylglycine [cytosol]. L-Prolinylglycine (Pro-Gly) transport via ABC system (periplasm), no gene assigned.
- H+ [periplasm] + L-Valine [periplasm] <-> H+ [cytosol] + L-Valine [cytosol]. L-valine reversible transport via proton symport (periplasm), encoded by brnQ [WP_007646861_1].
- H+ [periplasm] + Arsenate [periplasm] <-> Arsenate [cytosol] + H+ [cytosol]. Arsenate reversible transport via symport (periplasm), no gene assigned.
- Arsenate [cytosol] + Sodium [periplasm] -> Sodium [cytosol] + Arsenate [periplasm]. Arsenate transporter via sodium antiport (periplasm), encoded by arsB [WP_007649176_1].
- H+ [cytosol] + Indole [cytosol] -> H+ [periplasm] + Indole [periplasm]. Indole transport via proton symport, irreversible (periplasm), encoded by WP_007647039.1 or (D778_RS01480 [WP_007647037_1] and D778_RS03350 [WP_007647671_1]).
- H+ [periplasm] + Indole [periplasm] <-> H+ [cytosol] + Indole [cytosol]. Indole transport via proton symport, reversible (periplasm), no gene assigned.

Subsystem: Transport, Inner Membrane